Organism: Pontixanthobacter luteolus. Proteins placed by automatic annotation (unreviewed entries).

Member: L-erythrulose-1-phosphate isomerase (EC 5.3.1.33). Genes: tpiA (GRI43_04050, A0A6I4UXC2)
  L-erythrulose 1-phosphate = D-erythrulose 4-phosphate [RHEA:49588]

Pathway: erythritol degradation (carbohydrate metabolism) in Pontixanthobacter luteolus.
